L-lysine biosynthesis via DAP pathway in Duffyella gerundensis

Class: Amino-acid biosynthesis. Proteins placed by automatic annotation (unreviewed entries).

Sub-pathway: (S)-tetrahydrodipicolinate from L-aspartate
Step 1 of 4: aspartate kinase (EC 2.7.2.4). Genes: lysC (EM595_3223, A0A0U5L4U6)
  L-aspartate + ATP = 4-phospho-L-aspartate + ADP [RHEA:23776]
Step 1 of 4: aspartate kinase (EC 2.7.2.4); homoserine dehydrogenase (EC 1.1.1.3). Genes: metL (EM595_0120, A0A0U5KZM6)
  L-aspartate + ATP = 4-phospho-L-aspartate + ADP [RHEA:23776]
  L-homoserine + NAD(+) = L-aspartate 4-semialdehyde + NADH + H(+) [RHEA:15757]
  L-homoserine + NADP(+) = L-aspartate 4-semialdehyde + NADPH + H(+) [RHEA:15761]
Step 1 of 4: aspartate kinase (EC 2.7.2.4); homoserine dehydrogenase (EC 1.1.1.3). Genes: thrA (EM595_0667, A0A0U5L354)
  L-aspartate + ATP = 4-phospho-L-aspartate + ADP [RHEA:23776]
  L-homoserine + NADP(+) = L-aspartate 4-semialdehyde + NADPH + H(+) [RHEA:15761]
  L-homoserine + NAD(+) = L-aspartate 4-semialdehyde + NADH + H(+) [RHEA:15757]
Step 2 of 4: aspartate-semialdehyde dehydrogenase (EC 1.2.1.11). Genes: asd (EM595_0292, A0A0U5GH30)
  L-aspartate 4-semialdehyde + phosphate + NADP(+) = 4-phospho-L-aspartate + NADPH + H(+) [RHEA:24284]
Step 3 of 4: 4-hydroxy-tetrahydrodipicolinate synthase (EC 4.3.3.7). Genes: dapA (EM595_2640, A0A0U5L8M9)
  L-aspartate 4-semialdehyde + pyruvate = (2S,4S)-4-hydroxy-2,3,4,5-tetrahydrodipicolinate + H2O + H(+) [RHEA:34171]
Step 4 of 4: 4-hydroxy-tetrahydrodipicolinate reductase (EC 1.17.1.8). Genes: dapB (EM595_0686, A0A0U5KXM3)
  (S)-2,3,4,5-tetrahydrodipicolinate + NADP(+) + H2O = (2S,4S)-4-hydroxy-2,3,4,5-tetrahydrodipicolinate + NADPH + H(+) [RHEA:35331]
  (S)-2,3,4,5-tetrahydrodipicolinate + NAD(+) + H2O = (2S,4S)-4-hydroxy-2,3,4,5-tetrahydrodipicolinate + NADH + H(+) [RHEA:35323]

Sub-pathway: LL-2,6-diaminopimelate from (S)-tetrahydrodipicolinate (succinylase route)
Step 1 of 3: 2,3,4,5-tetrahydropyridine-2,6-dicarboxylate N-succinyltransferase (EC 2.3.1.117). Genes: dapD (EM595_0800, A0A0U5LL33)
  (S)-2,3,4,5-tetrahydrodipicolinate + succinyl-CoA + H2O = (S)-2-succinylamino-6-oxoheptanedioate + CoA [RHEA:17325]
Step 2 of 3: succinyldiaminopimelate transaminase (EC 2.6.1.17); acetylornithine transaminase (EC 2.6.1.11). Genes: astC (EM595_1635, A0A0U5E9M3), argD (EM595_0339, A0A0U5L0A8)
  N-succinyl-(2S,6S)-2,6-diaminopimelate + 2-oxoglutarate = (S)-2-succinylamino-6-oxoheptanedioate + L-glutamate [RHEA:11960]
  N(2)-acetyl-L-ornithine + 2-oxoglutarate = N-acetyl-L-glutamate 5-semialdehyde + L-glutamate [RHEA:18049]
Step 3 of 3: succinyl-diaminopimelate desuccinylase (EC 3.5.1.18). Genes: dapE (EM595_2633, A0A0U5L6T0)
  N-succinyl-(2S,6S)-2,6-diaminopimelate + H2O = (2S,6S)-2,6-diaminopimelate + succinate [RHEA:22608]

Sub-pathway: DL-2,6-diaminopimelate from LL-2,6-diaminopimelate
Step 1 of 1: diaminopimelate epimerase (EC 5.1.1.7). Genes: dapF (EM595_3318, A0A0U5EDI8)
  (2S,6S)-2,6-diaminopimelate = meso-2,6-diaminopimelate [RHEA:15393]

Sub-pathway: L-lysine from DL-2,6-diaminopimelate
Step 1 of 1: diaminopimelate decarboxylase (EC 4.1.1.20). Genes: lysA (EM595_2876, A0A0U5L8R3)
  meso-2,6-diaminopimelate + H(+) = L-lysine + CO2 [RHEA:15101]
